CTP biosynthesis via de novo pathway in Chordeiles acutipennis

Class: Pyrimidine metabolism. Proteins placed by automatic annotation (unreviewed entries).

Sub-pathway: CTP from UDP
Step 2 of 2: CTP synthase (glutamine hydrolyzing) (EC 6.3.4.2). Genes: Ctps1 (CHOACU_R09739, A0A7L0U3I9), Ctps2 (CHOACU_R10941, A0A7L0U557)
  UTP + L-glutamine + ATP + H2O = CTP + L-glutamate + ADP + phosphate + 2 H(+) [RHEA:26426]
